Nitrogen metabolism in Actinomadura mexicana DSM 44485
Subsystem of EMBL GEMs Actinomadura mexicana DSM 44485, a genome-scale metabolic model of Actinomadura mexicana DSM 44485. It holds 12 reactions and 14 genes.
The model file names no subsystems; reactions are grouped by the subsystem or pathway that their identifiers have in BiGG, VMH, KEGG or MetaCyc, so a group may be only a fragment of its pathway.

reaction | equation | compartment | EC | gene rule | PMID
Allantoinase | Allantoin + H2O → Allantoate + H+ | cytosol | 3.5.2.5 | WP_089313364.1 or WP_089314104.1 or WP_089314273.1 | -
Carbamate kinase | ATP + CO2 + Ammonium ⇌ ADP + Carbamoyl phosphate + 2 H+ | cytosol | 2.7.2.2 | WP_089313331.1 | -
GLYCL 2 | CO2 + 5,10-Methylenetetrahydrofolate + NADH + Ammonium → Glycine + NAD+ + 5,6,7,8-Tetrahydrofolate | cytosol | 2.1.2.10 | WP_089310000.1 | -
Carboxylic acid dissociation | CO2 + H2O ⇌ Carbonic acid | cytosol | - | WP_089313716.1 or WP_089314411.1 | -
Nitrate reductase (Ubiquinol-8) | Ubiquinol-8 [cytosol] + Nitrate [periplasm] → Ubiquinone-8 [cytosol] + H2O [periplasm] + Nitrite [periplasm] | several | - | - | -
Nitrite Reductase (Ubiquinole-8, periplasm) | 3 Ubiquinol-8 [cytosol] + 2 H+ [periplasm] + Nitrite [periplasm] → 3 Ubiquinone-8 [cytosol] + 2 H2O [periplasm] + Ammonium [periplasm] | several | - | - | -
Nitrite Reductase (Menaquinole-8, periplasm) | 3 Menaquinol 8 [cytosol] + 2 H+ [periplasm] + Nitrite [periplasm] → 3 Menaquinone 8 [cytosol] + 2 H2O [periplasm] + Ammonium [periplasm] | several | - | - | -
Nitric oxide dioxygenase | NADH + 2 Nitric oxide + 2 O2 → H+ + NAD+ + 2 Nitrate | cytosol | 1.14.12.17 | WP_089312881.1 or WP_089316681.1 | -
Nitric oxide dioxygenase | NADPH + 2 Nitric oxide + 2 O2 → H+ + NADP+ + 2 Nitrate | cytosol | 1.14.12.17 | WP_089312881.1 or WP_089316681.1 | -
Nitrite reductase (NADH) | 4 H+ + 3 NADH + Nitrite → H2O + 3 NAD+ + Ammonium hydroxide | cytosol | - | (WP_089311020.1 and WP_089313230.1) or (WP_089313231.1 and WP_089313814.1 and WP_089315652.1) | -
Nitrite reductase (NADPH) | 4 H+ + 3 NADPH + Nitrite → H2O + 3 NADP+ + Ammonium hydroxide | cytosol | 1.7.1.4 | (WP_089311020.1 and WP_089313230.1) or (WP_089313231.1 and WP_089313814.1 and WP_089315652.1) | -
Ureidoglycolate hydrolase | 2 H+ + H2O + (-)-Ureidoglycolate → CO2 + Glyoxylate + 2 Ammonium | cytosol | 3.5.3.19 | - | -